Organism: Rhinopomastus cyanomelas. Proteins placed by automatic annotation (unreviewed entries).

Member: long-chain-acyl-CoA dehydrogenase (EC 1.3.8.8). Genes: Acadl (RHICYA_R03358, A0A7L1NS43)
  hexanoyl-CoA + oxidized [electron-transfer flavoprotein] + H(+) = (2E)-hexenoyl-CoA + reduced [electron-transfer flavoprotein] [RHEA:43464]
  tetradecanoyl-CoA + oxidized [electron-transfer flavoprotein] + H(+) = (2E)-tetradecenoyl-CoA + reduced [electron-transfer flavoprotein] [RHEA:47316]
  oxidized [electron-transfer flavoprotein] + hexadecanoyl-CoA + H(+) = (2E)-hexadecenoyl-CoA + reduced [electron-transfer flavoprotein] [RHEA:43448]
  dodecanoyl-CoA + oxidized [electron-transfer flavoprotein] + H(+) = (2E)-dodecenoyl-CoA + reduced [electron-transfer flavoprotein] [RHEA:47296]
  decanoyl-CoA + oxidized [electron-transfer flavoprotein] + H(+) = (2E)-decenoyl-CoA + reduced [electron-transfer flavoprotein] [RHEA:48176]
  octanoyl-CoA + oxidized [electron-transfer flavoprotein] + H(+) = (2E)-octenoyl-CoA + reduced [electron-transfer flavoprotein] [RHEA:48180]
  eicosanoyl-CoA + oxidized [electron-transfer flavoprotein] + H(+) = (2E)-eicosenoyl-CoA + reduced [electron-transfer flavoprotein] [RHEA:47236]
  oxidized [electron-transfer flavoprotein] + (9Z)-octadecenoyl-CoA + H(+) = (2E,9Z)-octadecadienoyl-CoA + reduced [electron-transfer flavoprotein] [RHEA:47300]
  a long-chain 2,3-saturated fatty acyl-CoA + oxidized [electron-transfer flavoprotein] + H(+) = a long-chain (2E)-enoyl-CoA + reduced [electron-transfer flavoprotein] [RHEA:17721]
  octadecanoyl-CoA + oxidized [electron-transfer flavoprotein] + H(+) = (2E)-octadecenoyl-CoA + reduced [electron-transfer flavoprotein] [RHEA:47240]
  docosanoyl-CoA + oxidized [electron-transfer flavoprotein] + H(+) = (2E)-docosenoyl-CoA + reduced [electron-transfer flavoprotein] [RHEA:47228]
  (5Z)-tetradecenoyl-CoA + oxidized [electron-transfer flavoprotein] + H(+) = (2E,5Z)-tetradecadienoyl-CoA + reduced [electron-transfer flavoprotein] [RHEA:47448]
  tetracosanoyl-CoA + oxidized [electron-transfer flavoprotein] + H(+) = (2E)-tetracosenoyl-CoA + reduced [electron-transfer flavoprotein] [RHEA:47232]

Pathway: mitochondrial fatty acid beta-oxidation (lipid metabolism) in Rhinopomastus cyanomelas.
